Citric acid cycle in Mycobacterium tuberculosis variant pinnipedii MP2
Subsystem of AGORA2 Mycobacterium tuberculosis variant pinnipedii MP2, a genome-scale metabolic model of Mycobacterium tuberculosis variant pinnipedii MP2, version 2.01. It holds 22 reactions and 24 genes.
Reactions are grouped by the subsystem they have in other AGORA2 strains.

reaction | equation | compartment | EC | gene rule | PMID
aconitase (half-reaction A, Citrate hydro-lyase) | Citrate <-> cis-Aconitate + Water | cytoplasm | 4.2.1.3 | Mycobacterium_tuberculosis_variant_pinnipedii_MP2__.RAST.CDS.2147 and Mycobacterium_tuberculosis_variant_pinnipedii_MP2__.RAST.CDS.2147 | -
aconitase (half-reaction B, Isocitrate hydro-lyase) | cis-Aconitate + Water <-> Isocitrate | cytoplasm | 4.2.1.3 | Mycobacterium_tuberculosis_variant_pinnipedii_MP2__.RAST.CDS.2147 and Mycobacterium_tuberculosis_variant_pinnipedii_MP2__.RAST.CDS.2147 | -
Isocitrate lyase | Isocitrate -> glyoxylate + Succinate | cytoplasm | 4.1.3.1 | Mycobacterium_tuberculosis_variant_pinnipedii_MP2__.RAST.CDS.98 or Mycobacterium_tuberculosis_variant_pinnipedii_MP2__.RAST.CDS.3435 | -
succinate dehydrogenase | Flavin adenine dinucleotide oxidized + Succinate <-> Flavin adenine dinucleotide reduced + Fumarate | cytoplasm | 1.3.5.2 | Mycobacterium_tuberculosis_variant_pinnipedii_MP2__.RAST.CDS.3250 or Mycobacterium_tuberculosis_variant_pinnipedii_MP2__.RAST.CDS.3249 or ((Mycobacterium_tuberculosis_variant_pinnipedii_MP2__.RAST.CDS.3248 or Mycobacterium_tuberculosis_variant_pinnipedii_MP2__.RAST.CDS.2979 or Mycobacterium_tuberculosis_variant_pinnipedii_MP2__.RAST.CDS.1203) and (Mycobacterium_tuberculosis_variant_pinnipedii_MP2__.RAST.CDS.2978 or Mycobacterium_tuberculosis_variant_pinnipedii_MP2__.RAST.CDS.1204 or Mycobacterium_tuberculosis_variant_pinnipedii_MP2__.RAST.CDS.3247) and unknown gene) or Mycobacterium_tuberculosis_variant_pinnipedii_MP2__.RAST.CDS.1206 or Mycobacterium_tuberculosis_variant_pinnipedii_MP2__.RAST.CDS.1205 | -
fumarate reductase | Fumarate + Menaquinol 8 -> Menaquinone 8 + Succinate | cytoplasm | 1.3.99.1 | Mycobacterium_tuberculosis_variant_pinnipedii_MP2__.RAST.CDS.2979 or Mycobacterium_tuberculosis_variant_pinnipedii_MP2__.RAST.CDS.1203 or Mycobacterium_tuberculosis_variant_pinnipedii_MP2__.RAST.CDS.3248 or unknown genes and Mycobacterium_tuberculosis_variant_pinnipedii_MP2__.RAST.CDS.3249 and Mycobacterium_tuberculosis_variant_pinnipedii_MP2__.RAST.CDS.1205 and Mycobacterium_tuberculosis_variant_pinnipedii_MP2__.RAST.CDS.3250 and Mycobacterium_tuberculosis_variant_pinnipedii_MP2__.RAST.CDS.1206) or ((Mycobacterium_tuberculosis_variant_pinnipedii_MP2__.RAST.CDS.2978 or Mycobacterium_tuberculosis_variant_pinnipedii_MP2__.RAST.CDS.1204 or Mycobacterium_tuberculosis_variant_pinnipedii_MP2__.RAST.CDS.3247) and (Mycobacterium_tuberculosis_variant_pinnipedii_MP2__.RAST.CDS.3248 or Mycobacterium_tuberculosis_variant_pinnipedii_MP2__.RAST.CDS.1203 or Mycobacterium_tuberculosis_variant_pinnipedii_MP2__.RAST.CDS.2979)) | -
Malate dehydrogenase (menaquinone 8 as acceptor) | L-malate + Menaquinone 8 -> Menaquinol 8 + Oxaloacetate | cytoplasm | 1.1.5.4 | Mycobacterium_tuberculosis_variant_pinnipedii_MP2__.RAST.CDS.3488 | -
Malate Dehydrogenase | L-malate + Nicotinamide adenine dinucleotide <-> proton + Nicotinamide adenine dinucleotide - reduced + Oxaloacetate | cytoplasm | 1.1.1.299, 1.1.1.37 | Mycobacterium_tuberculosis_variant_pinnipedii_MP2__.RAST.CDS.2809 | -
Oxaloacetate synthase, reversible | Citrate + Coenzyme A + proton <-> Acetyl-CoA + Water + Oxaloacetate | cytoplasm | 2.3.3.1, 2.3.3.3, 4.1.3.7 | Mycobacterium_tuberculosis_variant_pinnipedii_MP2__.RAST.CDS.181 or Mycobacterium_tuberculosis_variant_pinnipedii_MP2__.RAST.CDS.189 | -
phosphoenolpyruvate carboxykinase | ATP + Oxaloacetate <-> ADP + Carbon dioxide + Phosphoenolpyruvate | cytoplasm | 4.1.1.49 | - | -
succinate dehydrogenase (irreversible) | Ubiquinone-8 + Succinate -> Fumarate + Ubiquinol-8 | cytoplasm | 1.3.5.2 | Mycobacterium_tuberculosis_variant_pinnipedii_MP2__.RAST.CDS.2979 or Mycobacterium_tuberculosis_variant_pinnipedii_MP2__.RAST.CDS.1203 or Mycobacterium_tuberculosis_variant_pinnipedii_MP2__.RAST.CDS.3248 or unknown genes and Mycobacterium_tuberculosis_variant_pinnipedii_MP2__.RAST.CDS.3249 and Mycobacterium_tuberculosis_variant_pinnipedii_MP2__.RAST.CDS.1205 and Mycobacterium_tuberculosis_variant_pinnipedii_MP2__.RAST.CDS.3250 and Mycobacterium_tuberculosis_variant_pinnipedii_MP2__.RAST.CDS.1206) or ((Mycobacterium_tuberculosis_variant_pinnipedii_MP2__.RAST.CDS.2978 or Mycobacterium_tuberculosis_variant_pinnipedii_MP2__.RAST.CDS.3247 or Mycobacterium_tuberculosis_variant_pinnipedii_MP2__.RAST.CDS.1204) and (Mycobacterium_tuberculosis_variant_pinnipedii_MP2__.RAST.CDS.2979 or Mycobacterium_tuberculosis_variant_pinnipedii_MP2__.RAST.CDS.1203 or Mycobacterium_tuberculosis_variant_pinnipedii_MP2__.RAST.CDS.3248)) | -
fumarate reductase | 2-Demethylmenaquinol 8 + Fumarate -> 2-Demethylmenaquinone 8 + Succinate | cytoplasm | 1.3.99.1 | Mycobacterium_tuberculosis_variant_pinnipedii_MP2__.RAST.CDS.3248 or Mycobacterium_tuberculosis_variant_pinnipedii_MP2__.RAST.CDS.2979 or Mycobacterium_tuberculosis_variant_pinnipedii_MP2__.RAST.CDS.1203 or (Mycobacterium_tuberculosis_variant_pinnipedii_MP2__.RAST.CDS.3249 and Mycobacterium_tuberculosis_variant_pinnipedii_MP2__.RAST.CDS.1205 and unknown genes and Mycobacterium_tuberculosis_variant_pinnipedii_MP2__.RAST.CDS.1206 and Mycobacterium_tuberculosis_variant_pinnipedii_MP2__.RAST.CDS.3250) or ((Mycobacterium_tuberculosis_variant_pinnipedii_MP2__.RAST.CDS.1203 or Mycobacterium_tuberculosis_variant_pinnipedii_MP2__.RAST.CDS.2979 or Mycobacterium_tuberculosis_variant_pinnipedii_MP2__.RAST.CDS.3248) and (Mycobacterium_tuberculosis_variant_pinnipedii_MP2__.RAST.CDS.2978 or Mycobacterium_tuberculosis_variant_pinnipedii_MP2__.RAST.CDS.3247 or Mycobacterium_tuberculosis_variant_pinnipedii_MP2__.RAST.CDS.1204)) | -
succinyl-CoA synthetase (ADP-forming) | ATP + Coenzyme A + Succinate <-> ADP + hydrogenphosphate + Succinyl-CoA | cytoplasm | 6.2.1.5 | Mycobacterium_tuberculosis_variant_pinnipedii_MP2__.RAST.CDS.249 and Mycobacterium_tuberculosis_variant_pinnipedii_MP2__.RAST.CDS.250 | -
2-oxoglutarate synthase (rev) | Carbon dioxide + Reduced ferredoxin + Succinyl-CoA <-> 2-Oxoglutarate + Coenzyme A + Oxidized ferredoxin + proton | cytoplasm | 1.2.7.3 | Mycobacterium_tuberculosis_variant_pinnipedii_MP2__.RAST.CDS.616 or Mycobacterium_tuberculosis_variant_pinnipedii_MP2__.RAST.CDS.615 | -
2-oxoglutarate dehydrogenase | 2-Oxoglutarate + proton + Thiamine diphosphate -> 3-Carboxy-1-hydroxypropyl-ThPP + Carbon dioxide | cytoplasm | 1.2.4.2 | Mycobacterium_tuberculosis_variant_pinnipedii_MP2__.RAST.CDS.2733 | -
3-Carboxy-1-hydroxypropyl-ThPP:lipoamide | 3-Carboxy-1-hydroxypropyl-ThPP + lipoamide <-> S-Succinyldihydrolipoamide + Thiamine diphosphate | cytoplasm | 1.2.4.2 | Mycobacterium_tuberculosis_variant_pinnipedii_MP2__.RAST.CDS.2733 | -
succinyl-CoA:enzyme N6-(dihydrolipoyl)lysine S-succinyltransferase, irreversible | dihydrolipoamide + Succinyl-CoA -> S-Succinyldihydrolipoamide + Coenzyme A | cytoplasm | - | Mycobacterium_tuberculosis_variant_pinnipedii_MP2__.RAST.CDS.2733 | -
fumarate reductase | Fumarate + Ubiquinol-8 -> Ubiquinone-8 + Succinate | cytoplasm | 1.3.99.1 | - | -
Fumarase | Fumarate + Water <-> L-malate | cytoplasm | 4.2.1.2 | Mycobacterium_tuberculosis_variant_pinnipedii_MP2__.RAST.CDS.1365 | -
(S)-Malate:FAD oxidoreductase, irreversible | Flavin adenine dinucleotide oxidized + L-malate -> Flavin adenine dinucleotide reduced + Oxaloacetate | cytoplasm | - | Mycobacterium_tuberculosis_variant_pinnipedii_MP2__.RAST.CDS.3488 | -
Malate dehydrogenase (ubiquinone 8 as acceptor) | L-malate + Ubiquinone-8 -> Oxaloacetate + Ubiquinol-8 | cytoplasm | 1.1.5.4 | Mycobacterium_tuberculosis_variant_pinnipedii_MP2__.RAST.CDS.3488 | -
malic enzyme (NAD) | L-malate + Nicotinamide adenine dinucleotide -> Carbon dioxide + Nicotinamide adenine dinucleotide - reduced + Pyruvate | cytoplasm | 1.1.1.38 | Mycobacterium_tuberculosis_variant_pinnipedii_MP2__.RAST.CDS.2513 | -
succinate dehyrdogenase | Flavin adenine dinucleotide reduced + Ubiquinone-8 <-> Flavin adenine dinucleotide oxidized + Ubiquinol-8 | cytoplasm | 1.3.99.1 | ((Mycobacterium_tuberculosis_variant_pinnipedii_MP2__.RAST.CDS.2979 or Mycobacterium_tuberculosis_variant_pinnipedii_MP2__.RAST.CDS.1203 or Mycobacterium_tuberculosis_variant_pinnipedii_MP2__.RAST.CDS.3248) and (Mycobacterium_tuberculosis_variant_pinnipedii_MP2__.RAST.CDS.1204 or Mycobacterium_tuberculosis_variant_pinnipedii_MP2__.RAST.CDS.3247 or Mycobacterium_tuberculosis_variant_pinnipedii_MP2__.RAST.CDS.2978)) or Mycobacterium_tuberculosis_variant_pinnipedii_MP2__.RAST.CDS.3250 or Mycobacterium_tuberculosis_variant_pinnipedii_MP2__.RAST.CDS.3249 | -